One subsystem of EMBL GEMs Corynebacterium xerosis NBRC 16721, a genome-scale metabolic model of Corynebacterium xerosis NBRC 16721: 3 reactions and 3 genes.
The model file names no subsystems; reactions are grouped by the subsystem or pathway that their identifiers have in BiGG, VMH, KEGG or MetaCyc, so a group may be only a fragment of its pathway.

reaction | equation | compartment | EC | gene rule | PMID
Murein polymerizing transglycosylase | 2 Undecaprenyl-diphospho-N-acetylmuramoyl-(N-acetylglucosamine)-L-ala-D-glu-meso-2,6-diaminopimeloyl-D-ala-D-ala [cytosol] -> 2 H+ [cytosol] + 2 Undecaprenyl diphosphate [cytosol] + Two linked disacharide pentapeptide murein units (uncrosslinked, middle of chain) [periplasm] | several | - | WP_082719351.1 | -
Murein crosslinking transpeptidase 1A:(A2pm->D-ala) (periplasm) | Two linked disacharide pentapeptide murein units (uncrosslinked, middle of chain) -> D-Alanine + Two disacharide linked murein units, pentapeptide crosslinked tetrapeptide (A2pm->D-ala) (middle of chain) | periplasm | - | CX1_RS11035 or WP_082719351.1 | -
Murein D,D-carboxypeptidase (murein5px4p) (periplasm) | H2O + Two disacharide linked murein units, pentapeptide crosslinked tetrapeptide (A2pm->D-ala) (middle of chain) -> D-Alanine + Two disacharide linked murein units, tetrapeptide corsslinked tetrapeptide (A2pm->D-ala) (middle of chain) | periplasm | 3.4.16.4 | WP_060925418.1 | -

Subsystem: Murein Biosynthesis